Organism: Xylaria hypoxylon. Proteins placed by automatic annotation (unreviewed entries).

Other members. Genes: E0Z10_g10441 (A0A4Z0Y302), E0Z10_g10190 (A0A4Z0Y3M6), E0Z10_g7039 (A0A4Z0YCM3), E0Z10_g9692 (A0A4Z0YIC0), E0Z10_g8362 (A0A4Z0YJX7), E0Z10_g8838 (A0A4Z0YKL2), E0Z10_g3747 (A0A4Z0YMR8), E0Z10_g6909 (A0A4Z0YP92), E0Z10_g2632 (A0A4Z0YQE7), E0Z10_g6338 (A0A4Z0YSR3), E0Z10_g6091 (A0A4Z0YU77), E0Z10_g6645 (A0A4Z0YUH9), E0Z10_g290 (A0A4Z0YWC3), E0Z10_g2663 (A0A4Z0Z1N2), E0Z10_g1541 (A0A4Z0Z4V6), E0Z10_g3460 (A0A4Z0Z7H3), E0Z10_g473 (A0A4Z0Z9N1)

Pathway: glycosylphosphatidylinositol-anchor biosynthesis (glycolipid biosynthesis) in Xylaria hypoxylon.
